glutathione biosynthesis

Organism: Linum usitatissimum
Source: FlaxCyc enzyme list, placed on PMN pathways by enzyme name (computationally predicted pathway/genome database)

Reaction steps:
1. L-glutamate + L-cysteine + ATP => γ-L-glutamyl-L-cysteine + ADP + phosphate + H+ (EC 6.3.2.2; GLUTCYSLIG-RXN)
   no enzyme is linked to this step in the database
2. glycine + γ-L-glutamyl-L-cysteine + ATP => glutathione + ADP + phosphate + H+ (EC 6.3.2.3; GLUTATHIONE-SYN-RXN)
   enzyme: glutathione synthetase, encoded by LUS10029976.G, LUS10035348.G

Genes (2): LUS10029976.G, LUS10035348.G

Identifier: GLUTATHIONESYN-PWY
Pathway class: Reductant Biosynthesis
Part of: γ-glutamyl cycle
Evidence in the reference record: experimental

Summary (from the reference record of this pathway):
General background: The tripeptide thiol glutathione (GSH; L-γ-glutamyl-L-cysteinylglycine) is ubiquitous in the vast majority of organisms. It is considered the most abundant low-molecular weight plant thiol reaching concentrations up to 2-3 mM in the cytoplasm [PMID 11489184]. In plants glutathione is linked to many processes, particularly to such involved in protection against a variety of environmental stresses [PMID 1530873]. Glutathione is an antioxidant that counteracts reactive oxygen species thus reducing oxidative stress. It is recognized as a major player in detoxifying xenobiotics [PMID 16665956] by forming less reactive or storage conjugates catalyzed by GHS S-transferases [PMID 15012285]. Glutathione has also been reported to detoxify air pollutants such as ozone and sulfur dioxide [PMID 16668420]. GHS is discussed as important storage form of reduced sulfur regulating inter-organ sulfur allocation and its biosynthesis seems to be coupled with the sulfate assimilation pathway (see sulfate reduction II (assimilatory)) [PMID 12481075]. Moreover, glutathione appears to act as signaling compound and its homeostasis is crucial for various pathways involved in cellular defense and sulfur metabolism [PMID 11997376]. Another main function of glutathione is to dispose supra-optimal concentrations of heavy metals such as cadmium that might affect enzyme functions and metabolic networks in plants. As a precursor for phytochelatin, the principal metal-binding agent in plants, glutathione is considered a vital component for the detoxification of heavy metals [PMID 16594069] [PMID 11402187]. About the pathway: The biosynthesis of glutathione is universally catalyzed in all organisms by two enzymes, glutamate-cysteine ligase [PMID 7937837] [PMID 15180996] regarded as the rate-limiting step of the pathway [PMID 1112810] and glutathione synthetase [PMID 8612643] [PMID 8914526] [PMID 15302873]. Those two steps comprise the conversion of L- glutamate, L-cysteine, glycine and 2 ATP to glutathione. The regulation of the plant enzymes is unlike those reported from other eucaryotes. For the glutamate-cysteine ligase a conformational change has been observed as means to modify enzyme activities in response to redox conditions. That differs from mammalian enzymes that regulate activity through a regulatory subunit of the enzyme [PMID 15180996].
